Fluorobenzoate degradation in Vibrio sp. (strain Ex25)
Subsystem of Path2Models BMID000000141783, a genome-scale metabolic model of Vibrio sp. (strain Ex25). It holds 2 reactions and 1 gene.
The model assigns no subsystems; reactions are grouped by the KEGG pathway of their KEGG reaction, so a group may be only a fragment of its pathway. Arrows are two-way because the pipeline did not curate directions.

reaction | equation | compartment | EC | gene rule | PMID
MNXR60665_i: 4-fluoromuconolactone lactonohydrolase | H2O + 4-Fluoromuconolactone ⇌ 2 H(+) + maleylacetate + fluoride | intracellular | 3.1.1.45 | VEA_RS22965 [VEA_001605] | -
MNXR60664_i: 5-fluoromuconolactone lactonohydrolase | H2O + 5-Fluoromuconolactone ⇌ 2 H(+) + maleylacetate + fluoride | intracellular | 3.1.1.45 | VEA_RS22965 [VEA_001605] | -